DTTP biosynthesis in Enterococcus rotai

Class: Pyrimidine metabolism. Proteins placed by automatic annotation (unreviewed entries).

Member: thymidylate synthase (EC 2.1.1.45). Genes: thyA (ATZ35_13075, A0A0U2WWK8)
  dUMP + (6R)-5,10-methylene-5,6,7,8-tetrahydrofolate = 7,8-dihydrofolate + dTMP [RHEA:12104]
